Organism: Lathyrus sativus

Inferred computationally, by protein orthology, from the curated rice pathway; names of forms and residue numbers follow that pathway's proteins.

Steps (the source gives no order):

(1) D-ononitol+galactinol->D-galactosylononitol+myo-inositol
Inputs: D-ononitol + galactinol
Outputs: D-galactosylononitol + myo-inositol
Takes place in: cytosol
Where:
  galactinol = alpha-D-galactosyl-(1->3)-1D-myo-inositol

(2) D-pinitol+galactinol->galactopinitol A+myo-inositol
Inputs: D-pinitol + galactinol
Outputs: galactopinitol A + myo-inositol
Takes place in: cytosol
Catalysed by: galactosyltransferase family, hexosyltransferase activity (EC 2.4.1)
Where:
  galactosyltransferase family = any of gene-LATHSAT_LOCUS22787, gene-LATHSAT_LOCUS19433, gene-LATHSAT_LOCUS693

Members (3): gene-LATHSAT_LOCUS19433, gene-LATHSAT_LOCUS22787, gene-LATHSAT_LOCUS693

Name of the pathway: Galactosylcyclitol biosynthesis
Plant Reactome R-LST-1119341; GO: carbohydrate derivative biosynthetic process (GO:1901137)

Part of: Secondary metabolism